One subsystem of phaeogem Ectocarpus subulatus, a genome-scale metabolic model of Ectocarpus subulatus: 4 reactions and 7 genes.

reaction | equation | compartment | EC | gene rule | PMID
L-Arginine amidinohydrolase | H2O + L-arginine ⇌ urea + L-ornithine | cytosol | - | (EsuBft133_32) or (EsuBft112_25) | -
Ornithine--oxo-glutarate aminotransferase | L-ornithine + 2-oxoglutarate ⇌ L-glutamate + L-glutamate-5-semialdehyde | cytosol | - | EsuBft610_5 | -
L-glutamate 5-semialdehyde dehydratase (spontaneous) | H+ + H2O + (S)-1-pyrroline-5-carboxylate ⇌ L-glutamate-5-semialdehyde | cytosol | - | - | -
L-Proline:NAD+ 5-oxidoreductase | (S)-1-pyrroline-5-carboxylate + NAD(P)H + 2 H+ → L-proline + NAD(P)+ | cytosol | - | (EsuBft269_9) or (EsuBft1894_4) or (EsuBft2246_4) or (EsuBft328_4) | -

Subsystem: L-arginine degradation VI (arginase 2 pathway)